D-glucarate degradation in Martelella mediterranea DSM 17316

Class: Carbohydrate acid metabolism. Proteins placed by automatic annotation (unreviewed entries).

Sub-pathway: 2,5-dioxopentanoate from D-glucarate
Step 2 of 2: 5-dehydro-4-deoxyglucarate dehydratase (EC 4.2.1.41). Genes: dapA_7 (Mame_05254, A0A1U9ZA23)
  5-dehydro-4-deoxy-D-glucarate + H(+) = 2,5-dioxopentanoate + CO2 + H2O [RHEA:24608]
